One subsystem of EMBL GEMs Flavobacterium ummariense DS 12, a genome-scale metabolic model of Flavobacterium ummariense DS 12: 37 reactions and 29 genes.
The model file names no subsystems; reactions are grouped by the subsystem or pathway that their identifiers have in BiGG, VMH, KEGG or MetaCyc, so a group may be only a fragment of its pathway.

1. S-Propane-1,2-diol facilitated transport
   (S)-Propane-1,2-diol [extracellular space] ⇌ (S)-Propane-1,2-diol [cytosol]

2. Lacaldehyde reductase (S-propane-1,2-diol forming), EC 1.1.1.77
   H+ + L-Lactaldehyde + NADH ⇌ (S)-Propane-1,2-diol + NAD+  (cytosol)
   Genes: WP_091522349.1

3. Arabinose-5-phosphate isomerase, EC 5.3.1.13
   D-Ribulose 5-phosphate ⇌ D-Arabinose 5-phosphate  (cytosol)
   Genes: WP_091521219.1

4. N-acetylmuramate 6-phosphate hydrolase, EC 4.2.1.126
   N-acetylmuramate 6-phosphate + H2O → N-Acetyl-D-glucosamine 6-phosphate + D-Lactate  (cytosol)
   Genes: WP_091524536.1

5. N-acetylmannosamine 6-phosphate epimerase, EC 5.1.3.9
   N-Acetyl-D-mannosamine 6-phosphate ⇌ N-Acetyl-D-glucosamine 6-phosphate  (cytosol)

6. Alcohol dehydrogenase (glycerol), EC 1.1.1.72
   D-Glyceraldehyde + H+ + NADH ⇌ Glycerol + NAD+  (cytosol)

7. Aldehyde dehydrogenase (propanal, NADP)
   H2O + NADP+ + Propanal → 2 H+ + NADPH + Propionate (n-C3:0)  (cytosol)
   Genes: WP_091526095.1

8. Acetate-CoA ligase (ADP-forming), EC 6.2.1.13
   ATP + CoA + Propionate (n-C3:0) → ADP + Phosphate + Propanoyl-CoA  (cytosol)
   Genes: WP_091521424.1

9. 2-methylcitrate synthase, EC 2.3.3.5
   H2O + Oxaloacetate + Propanoyl-CoA → 2-Methylcitrate + CoA + H+  (cytosol)

10. 2-methylcitrate dehydratase, EC 4.2.1.79
   2-Methylcitrate → Cis-2-Methylaconitate + H2O  (cytosol)

11. 2-methylisocitrate dehydratase, EC 4.2.1.99
   Cis-2-Methylaconitate + H2O ⇌ Methylisocitrate  (cytosol)
   Genes: WP_091525665.1

12. Methylisocitrate lyase, EC 4.1.3.30
   Methylisocitrate ⇌ Pyruvate + Succinate  (cytosol)
   Genes: WP_091517339.1

13. Propanoyl-CoA: succinate CoA-transferase, EC 2.8.3.1
   Propanoyl-CoA + Succinate → Propionate (n-C3:0) + Succinyl-CoA  (cytosol)
   Genes: WP_091519320.1

14. Methylmalonyl-CoA mutase
   Succinyl-CoA → (S)-Methylmalonyl-CoA  (cytosol)
   Genes: WP_091523988.1

15. Methylmalonyl-CoA decarboxylase, EC 4.1.1.9
   H+ + (S)-Methylmalonyl-CoA → CO2 + Propanoyl-CoA  (cytosol)

16. Methylmalonyl-CoA epimerase, EC 5.1.99.1
   (R)-Methylmalonyl-CoA ⇌ (S)-Methylmalonyl-CoA  (cytosol)
   Genes: WP_091523104.1

17. Methylmalonyl-CoA mutase, EC 5.4.99.2
   Succinyl-CoA → (R)-Methylmalonyl-CoA  (cytosol)
   Genes: WP_091523988.1

18. N-acetyl-D-mannosamine kinase, EC 2.7.1.60
   N-Acetyl-D-mannosamine + ATP → N-Acetyl-D-mannosamine 6-phosphate + ADP + H+  (cytosol)

19. L-fucose isomerase, EC 5.3.1.3
   D Arabinose ⇌ D-Ribulose  (cytosol)
   Genes: WP_091518939.1

20. D(-)-tartrate dehydratase, EC 4.2.1.81
   D-tartrate → H2O + Oxaloacetate  (cytosol)
   Genes: WP_091518071.1

21. Glycerol-3-phosphate dehydrogenase (NADP), EC 1.1.1.94
   Glycerol 3-phosphate + NADP+ ⇌ Dihydroxyacetone phosphate + H+ + NADPH  (cytosol)
   Genes: WP_091520785.1

22. Alkaline phosphatase, EC 3.1.3.2
   Dihydroxyacetone phosphate + H2O → Dihydroxyacetone + Phosphate  (cytosol)
   Genes: WP_091519618.1

23. Tagatose-bisphosphate aldolase, EC 4.1.2.40
   D-Tagatose 1,6-biphosphate ⇌ Dihydroxyacetone phosphate + Glyceraldehyde 3-phosphate  (cytosol)

24. Galactitol-1-phosphate dehydrogenase, EC 1.1.1.251, 1.1.1.
   Galactitol 1-phosphate + NAD+ ⇌ H+ + NADH + D-Tagatose 6-phosphate  (cytosol)

25. Phosphofructokinase, EC 2.7.1.56
   ATP + D-Tagatose 6-phosphate → ADP + H+ + D-Tagatose 1,6-biphosphate  (cytosol)
   Genes: WP_091519731.1

26. 3-hydroxyadipyl-CoA dehydrogenase (NAD+), EC 1.1.1.35
   (3S)-3-Hydroxyadipyl-CoA + NAD+ ⇌ H+ + NADH + 3-Oxoadipyl-CoA  (cytosol)

27. Hydroxypyruvate reductase (NADH), EC 1.1.1.81
   H+ + Hydroxypyruvate + NADH → (R)-Glycerate + NAD+  (cytosol)
   Genes: WP_091523347.1

28. B-galactosidase, EC 3.2.1.23
   H2O + Lactose → D-Galactose + D-Glucose  (periplasm)
   Genes: WP_091522967.1

29. Lactaldehyde dehydrogenase, EC 1.2.1.22
   H2O + L-Lactaldehyde + NAD+ → 2 H+ + L-Lactate + NADH  (cytosol)
   Genes: WP_091526095.1

30. Phosphoglucomutase, EC 5.4.2.5
   D-Glucose 1-phosphate ⇌ D-Glucose 6-phosphate  (cytosol)
   Genes: WP_091522839.1 or WP_091525990.1

31. Phosphomannomutase, EC 5.4.2.8
   D-Mannose 1-phosphate ⇌ D-Mannose 6-phosphate  (cytosol)
   Genes: WP_091519482.1 or WP_091521643.1

32. Mannose-6-phosphate isomerase, EC 5.3.1.8
   D-Mannose 6-phosphate ⇌ D-Fructose 6-phosphate  (cytosol)
   Genes: WP_091520663.1 or WP_091521509.1

33. Phosphopentomutase 2 (deoxyribose), EC 5.4.2.7
   2-Deoxy-D-ribose 1-phosphate ⇌ 2-Deoxy-D-ribose 5-phosphate  (cytosol)

34. Deoxyribose-phosphate aldolase, EC 4.1.2.4
   2-Deoxy-D-ribose 5-phosphate → Acetaldehyde + Glyceraldehyde 3-phosphate  (cytosol)
   Genes: WP_091525293.1

35. Aldehyde dehydrogenase (acetaldehyde, NAD), EC 1.2.1.5
   Acetaldehyde + H2O + NAD+ → Acetate + 2 H+ + NADH  (cytosol)
   Genes: WP_091518656.1 or WP_091522349.1 or WP_091526095.1

36. Aldehyde dehydrogenase (acetaldehyde, NADP), EC 1.2.1.5
   Acetaldehyde + H2O + NADP+ → Acetate + 2 H+ + NADPH  (cytosol)
   Genes: WP_091526095.1

37. UDPglucose 4-epimerase, EC 5.1.3.2
   UDPglucose ⇌ UDPgalactose  (cytosol)
   Genes: WP_091521212.1 or WP_091521504.1 or WP_091524434.1 or WP_091524472.1

Genes: WP_091521219.1, WP_091521424.1, WP_091524536.1, WP_091518656.1, WP_091522349.1, WP_091526095.1, WP_091519618.1, WP_091518939.1, WP_091525293.1, WP_091518071.1, WP_091520785.1, WP_091523347.1, WP_091522967.1, WP_091520663.1, WP_091521509.1, WP_091517339.1, WP_091525665.1, WP_091523104.1, WP_091523988.1, WP_091519731.1, WP_091522839.1, WP_091525990.1, WP_091519482.1, WP_091521643.1, WP_091519320.1, WP_091521212.1, WP_091521504.1, WP_091524434.1, WP_091524472.1

Subsystem: Alternate Carbon Metabolism